traumatin and (Z)-3-hexen-1-yl acetate biosynthesis

Organism: Boechera stricta
Source: BstrictaCyc enzyme list, placed on PMN pathways by enzyme name (computationally predicted pathway/genome database)

Steps:
1. dioxygen + α-linolenate => 13(S)-HPOTE (EC 1.13.11.12; RXN-1321)
   enzyme: linolenate 13S-lipoxygenase, encoded by Bostr.10273s0098, Bostr.13158s0360, Bostr.26959s0153, Bostr.21132s0001, Bostr.7128s0352
2. 13(S)-HPOTE => (9Z)-12-oxo-dodec-9-enoate + (Z)-3-hexanal (EC 4.2.1.M19, 4.2.1.M17; RXN-1345)
   enzyme: 13-HPOTE lyase, encoded by Bostr.0597s0171
3. (Z)-3-hexanal => (E)-2-hexenal (RXN-1346; spontaneous)
4. (E)-2-hexenal + NADPH + H+ => (E)-2-hexenol + NADP+ (EC 1.1.1.2; RXN-12299)
   enzyme: trans-2-hexenal reductase, encoded by Bostr.2021s0061, Bostr.21794s0001, Bostr.2570s0159, Bostr.2570s0309, Bostr.2570s0311, Bostr.11793s0005, Bostr.0568s0565, Bostr.27895s0067, Bostr.23794s0299, Bostr.23794s0297, Bostr.13404s0061, Bostr.26527s0387
5. (Z)-3-hexanal + NADH + H+ => (Z)-hex-3-en-ol + NAD+ (RXN-1347)
   no enzyme is linked to this step in the database
   follows step 2
6. acetyl-CoA + (Z)-hex-3-en-ol => (3Z)-hex-3-en-1-yl acetate + coenzyme A (EC 2.3.1.195; RXN-11852)
   enzyme: (Z)-3-hexen-1-ol acetyltransferase, encoded by Bostr.19046s0064, Bostr.22157s0158, Bostr.26527s0457
7. linoleate + dioxygen => (13S)-HPODE (EC 1.13.11.12; LIPOXYGENASE-RXN)
   enzyme: linoleate 13S-lipoxygenase, encoded by Bostr.10273s0098, Bostr.13158s0360, Bostr.26959s0153, Bostr.21132s0001, Bostr.7128s0352
8. (13S)-HPODE => (9Z)-12-oxo-dodec-9-enoate + 1-hexanal (EC 4.2.1.M19, 4.2.1.M17; HYDROHEX-RXN)
   enzyme: 13-HPODE lyase, encoded by Bostr.0597s0171
9. (9Z)-12-oxo-dodec-9-enoate => traumatin (RXN-1349)
   no enzyme is linked to this step in the database
   follows step 2

Genes (21): Bostr.10273s0098, Bostr.13158s0360, Bostr.26959s0153, Bostr.21132s0001, Bostr.7128s0352, Bostr.0597s0171, Bostr.2021s0061, Bostr.21794s0001, Bostr.2570s0159, Bostr.2570s0309, Bostr.2570s0311, Bostr.11793s0005, Bostr.0568s0565, Bostr.27895s0067, Bostr.23794s0299, Bostr.23794s0297, Bostr.13404s0061, Bostr.26527s0387, Bostr.19046s0064, Bostr.22157s0158, Bostr.26527s0457

Identifier: PWY-5410
Synonyms: 13-lipoxygenase and 13-hydroperoxide lyase pathway; 13-LOX and 13-HPL pathway
Pathway class: Fatty Acid Derivative Biosynthesis
Evidence in the reference record: experimental
References: PMID 1221977, 11828481, 7567995, 9701595

Summary (from the reference record of this pathway):
Lipoxygenases (LOX) are ubiquitous enzymes in eukaryotes. Depending on the positional specificities, they are further classified as 9-LOX and 13-LOX, converting poly unsaturated fatty acids to 9-hydroperoxides and 13-hydroperoxides, respectively. In plants, most reported LOXs are 13-LOXs, which is important in the biosynthesis of the plant hormone jasmonic acid (jasmonic acid biosynthesis). The hydroperoxide intermediates can be converted to aldehydes and oxoacids by hydroperoxide lyases (HPL). HPLs are divided into two groups, 9-HPL and 13-HPL, depending on their substrate preferences, either being 9-hydroperoxides, or 13-hydroperoxides. 13-HPL activity has been detected in many plants. It leads to the biosynthesis of the regulatory molecule traumatin (12-oxo-trans-10-dodecenoate). In addition, the aldehydes and alcohols produced by 13-HPL give the flavors and tastes to plants, such as the cucumber odor.
